Menaquinone biosynthesis in Dictyobacter arantiisoli

Class: Quinol/quinone metabolism. Proteins placed by automatic annotation (unreviewed entries).

Sub-pathway: menaquinol from 1,4-dihydroxy-2-naphthoate
Step 1 of 2: 1,4-dihydroxy-2-naphthoate polyprenyltransferase (EC 2.5.1.74). Genes: menA (KDI_07970, A0A5A5T868), menA (KDI_24580, A0A5A5TDG0)
  an all-trans-polyprenyl diphosphate + 1,4-dihydroxy-2-naphthoate + H(+) = a 2-demethylmenaquinol + CO2 + diphosphate [RHEA:26478]
Step 2 of 2: demethylmenaquinone methyltransferase (EC 2.1.1.163). Genes: menG (KDI_27620, A0A5A5TD52)
  a 2-demethylmenaquinol + S-adenosyl-L-methionine = a menaquinol + S-adenosyl-L-homocysteine + H(+) [RHEA:42640]

Not placed at a step:
Member: o-succinylbenzoate synthase (EC 4.2.1.113). Genes: ykfB (KDI_21300, A0A5A5TBN3)
  (1R,6R)-6-hydroxy-2-succinyl-cyclohexa-2,4-diene-1-carboxylate = 2-succinylbenzoate + H2O [RHEA:10196]
Member: o-succinylbenzoate--CoA ligase (EC 6.2.1.26). Genes: menE (KDI_21310, A0A5A5TB35)
  2-succinylbenzoate + ATP + CoA = 2-succinylbenzoyl-CoA + AMP + diphosphate [RHEA:17009]
Member: 2-succinyl-5-enolpyruvyl-6-hydroxy-3-cyclohexene-1-carboxylic-acid synthase (EC 2.2.1.9). Genes: menD (KDI_21270, A0A5A5TC14)
  isochorismate + 2-oxoglutarate + H(+) = 5-enolpyruvoyl-6-hydroxy-2-succinyl-cyclohex-3-ene-1-carboxylate + CO2 [RHEA:25593]
Member: 2-succinyl-6-hydroxy-2,4-cyclohexadiene-1-carboxylate synthase (EC 4.2.99.20). Genes: menH (KDI_21280, A0A5A5TC98)
  5-enolpyruvoyl-6-hydroxy-2-succinyl-cyclohex-3-ene-1-carboxylate = (1R,6R)-6-hydroxy-2-succinyl-cyclohexa-2,4-diene-1-carboxylate + pyruvate [RHEA:25597]
Member: 1,4-dihydroxy-2-naphthoyl-CoA synthase (EC 4.1.3.36). Genes: menB (KDI_21290, A0A5A5TBF5)
  2-succinylbenzoyl-CoA + H(+) = 1,4-dihydroxy-2-naphthoyl-CoA + H2O [RHEA:26562]
